# Methane metabolism - Exiguobacterium mexicanum
KEGG pathway emex00680
Organism: Exiguobacterium mexicanum (Prokaryotes > Bacteria > Bacilli > Exiguobacterium)
The steps and any description are KEGG's general ones. This genome's genes are matched to them by orthology.
Only part of this genome's gene assignments is listed here.
Class: Metabolism > Energy metabolism

[Formaldehyde assimilation, ribulose monophosphate pathway (module M00345, partly present)]
(1) D-Ribulose 5-phosphate + Formaldehyde <=> D-arabino-Hex-3-ulose 6-phosphate (R05338, EC 4.1.2.43). Catalysed by 3-hexulose-6-phosphate synthase: hxlA (ACNOIU_15870).
(2) D-arabino-Hex-3-ulose 6-phosphate <=> D-Fructose 6-phosphate (R05339, EC 5.3.1.27). Catalysed by 6-phospho-3-hexuloisomerase: hxlB (ACNOIU_15875).
(3) D-Fructose 6-phosphate => D-Fructose 1,6-bisphosphate. ATP + D-Fructose 6-phosphate <=> ADP + D-Fructose 1,6-bisphosphate (R00756, EC 2.7.1.11). Catalysed by 6-phosphofructokinase 1: pfkA (ACNOIU_05395).
(4) D-Fructose 1,6-bisphosphate <=> D-Glyceraldehyde 3-phosphate. Reaction R01068.

[Further reactions]
- Glycine => L-Serine. 5,10-Methylenetetrahydrofolate + Glycine + H2O <=> Tetrahydrofolate + L-Serine (R00945, EC 2.1.2.1). Catalysed by glycine hydroxymethyltransferase: glyA (ACNOIU_02285).
- 2-Phospho-D-glycerate <=> Phosphoenolpyruvate. 2-Phospho-D-glycerate <=> Phosphoenolpyruvate + H2O (R00658, EC 4.2.1.11). Catalysed by enolase 1/2/3: eno (ACNOIU_04550).
- Oxaloacetate => (S)-Malate. (S)-Malate + NAD+ <=> Oxaloacetate + NADH + H+ (R00342, EC 1.1.1.37). Catalysed by malate dehydrogenase: mdh (ACNOIU_05420).
- Acetyl phosphate <=> Acetyl-CoA. Acetyl-CoA + Orthophosphate <=> CoA + Acetyl phosphate (R00230, EC 2.3.1.8). Catalysed by phosphate acetyltransferase: pta (ACNOIU_01715).
- Acetate <=> Acetyl-CoA. ATP + Acetate + CoA <=> AMP + Diphosphate + Acetyl-CoA (R00235, EC 6.2.1.1). Catalysed by acetyl-CoA synthetase: acsA (ACNOIU_05265).
- (2R)-3-Sulfolactate => 3-Sulfopyruvate. (2R)-3-Sulfolactate + NAD+ <=> 3-Sulfopyruvate + NADH + H+ (R07136, EC 1.1.1.37). Catalysed by malate dehydrogenase: mdh.
- D-Fructose 1,6-bisphosphate => D-Fructose 6-phosphate. D-Fructose 1,6-bisphosphate + H2O <=> D-Fructose 6-phosphate + Orthophosphate (R00762, EC 3.1.3.11). Catalysed by fructose-1,6-bisphosphatase II: glpX (ACNOIU_02210), glpX (ACNOIU_04820).
- 3-Phosphonooxypyruvate => O-Phospho-L-serine. O-Phospho-L-serine + 2-Oxoglutarate <=> 3-Phosphonooxypyruvate + L-Glutamate (R04173, EC 2.6.1.52). Catalysed by phosphoserine aminotransferase: serC (ACNOIU_05620).
- L-Serine => 5,10-Methylenetetrahydromethanopterin. L-Serine + 5,6,7,8-Tetrahydromethanopterin <=> 5,10-Methylenetetrahydromethanopterin + Glycine + H2O (R09099, EC 2.1.2.1). Catalysed by glycine hydroxymethyltransferase: glyA.
- 2-Phospho-D-glycerate <=> 3-Phospho-D-glycerate (R01518, EC 5.4.2.11, 5.4.2.12). Catalysed by 2,3-bisphosphoglycerate-dependent phosphoglycerate mutase: ACNOIU_15155; 2,3-bisphosphoglycerate-independent phosphoglycerate mutase: gpmI (ACNOIU_04545).
- Coenzyme F420 => Coenzyme F420-3. ATP + Coenzyme F420 + L-Glutamate <=> ADP + Coenzyme F420-3 + Orthophosphate (R09401, EC 6.3.2.32). Catalysed by gamma-F420-2:alpha-L-glutamate ligase: ACNOIU_09905.
